MapMan bin: Chromatin organisation > post-translational histone modification > histone lysine methylation > AOD group histone demethylase activities > lysine-specific demethylase (LDL3)
Species: Spirodela polyrhiza
Database: MapMan bin assignment (PLAZA 5.0)
Identifier: 12.3.3.7.2
Parent bin: Chromatin organisation > post-translational histone modification > histone lysine methylation > AOD group histone demethylase activities

Genes assigned to this bin (1):
- Spipo1G0059800
